Organism: Vallitalea pronyensis. Proteins placed by automatic annotation (unreviewed entries).

Sub-pathway: L-homoserine from L-aspartate
Step 1 of 3: aspartate kinase (EC 2.7.2.4). Genes: dapG (HZI73_12360, A0A8J8MKQ8), HZI73_22755 (A0A8J8MPC9)
  L-aspartate + ATP = 4-phospho-L-aspartate + ADP [RHEA:23776]
Step 3 of 3: homoserine dehydrogenase (EC 1.1.1.3). Genes: HZI73_22765 (A0A8J8MNA5)
  L-homoserine + NADP(+) = L-aspartate 4-semialdehyde + NADPH + H(+) [RHEA:15761]

Sub-pathway: L-methionine from L-homocysteine (MetH route)
Step 1 of 1: methionine synthase (EC 2.1.1.13). Genes: HZI73_17565 (A0A8J8MMI9)
  (6S)-5-methyl-5,6,7,8-tetrahydrofolate + L-homocysteine = (6S)-5,6,7,8-tetrahydrofolate + L-methionine [RHEA:11172]

Sub-pathway: O-acetyl-L-homoserine from L-homoserine
Step 1 of 1: homoserine O-acetyltransferase (EC 2.3.1.31). Genes: metA (HZI73_16240, A0A8J8ML78)
  L-homoserine + acetyl-CoA = O-acetyl-L-homoserine + CoA [RHEA:13701]

Pathway: L-methionine biosynthesis via de novo pathway (amino-acid biosynthesis) in Vallitalea pronyensis.
